Gut microbiome atlas model msp_0332: Ubiquinone and other terpenoid-quinone biosynthesis
Organism: unclassified Lachnospiraceae (metagenomic species pangenome msp_0332)
5 reactions.
The model file names no subsystems; reactions are grouped by the subsystem or pathway that their identifiers have in BiGG, VMH, KEGG or MetaCyc, so a group may be only a fragment of its pathway.

1. L-Tyrosine:2-oxoglutarate aminotransferase (rxn00527), EC 2.6.1.1, 2.6.1.1, 2.6.1.9, 2.6.1.5, 2.6.1.57, 2.6.1.9
   2-Oxoglutarate + L-Tyrosine ⇌ L-Glutamate + p-hydroxyphenylpyruvate  (cytosol)

2. O-Succinylbenzoate:CoA ligase (AMP-forming) (rxn02831), EC 6.2.1.26
   ATP + CoA + H+ + Succinylbenzoate → PPi + AMP + Succinylbenzoyl-CoA  (cytosol)

3. rxn03397, EC 2.1.1.-
   S-Adenosyl-L-methionine + 2-Octaprenyl-6-methoxy-1,4-benzoquinone → S-Adenosyl-homocysteine + H+ + 2-Octaprenyl-3-methyl-6-methoxy-1,4-benzoquinone  (cytosol)

4. rxn04674, EC 2.1.1.-
   S-Adenosyl-L-methionine + Demethylphylloquinone → S-Adenosyl-homocysteine + H+ + Vitamin K1  (cytosol)

5. s-adenosylmethione:2-demethylmenaquinol methyltransferase (rxn06831), EC 2.1.1.-
   S-Adenosyl-L-methionine + H+ + 2dmmq7 → S-Adenosyl-homocysteine + mql7  (cytosol)